FMN biosynthesis in Conidiobolus coronatus NRRL 28638

Class: Cofactor biosynthesis. Proteins placed by automatic annotation (unreviewed entries).

Other members. Genes: CONCODRAFT_77407 (A0A137PEH5)
